2-deoxy-D-ribose 1-phosphate degradation in Mycobacterium engbaekii

Class: Carbohydrate degradation. Proteins placed by automatic annotation (unreviewed entries).

Sub-pathway: D-glyceraldehyde 3-phosphate and acetaldehyde from 2-deoxy-alpha-D-ribose 1-phosphate
Step 2 of 2: deoxyribose-phosphate aldolase (EC 4.1.2.4). Genes: deoC (AWC02_04945, A0A1X1U052)
  2-deoxy-D-ribose 5-phosphate = D-glyceraldehyde 3-phosphate + acetaldehyde [RHEA:12821]
